# Chromatin organisation > post-translational histone modification > histone deacetylation > HD1 histone deacetylase family > class-I histone deacetylase activities > SNL-HDA19 histone deacetylase complex > associated component SAP18

Organism: Zostera marina
Source: MapMan bin assignment (PLAZA 5.0)

Genes assigned to this bin (1):
- Zosma05g00270

Identifier: 12.3.2.1.1.2.3
Parent bin: Chromatin organisation > post-translational histone modification > histone deacetylation > HD1 histone deacetylase family > class-I histone deacetylase activities > SNL-HDA19 histone deacetylase complex
